# Sesquiterpenoid and triterpenoid biosynthesis - Carex rostrata (bottle sedge)
KEGG pathway crot00909
Organism: Carex rostrata (bottle sedge) (Eukaryotes > Plants > Monocots > Sedge family)
Derived from the reference map by orthology, which does not show that the pathway is active here.
Only part of this genome's gene assignments is listed here.
Class: Metabolism > Metabolism of terpenoids and polyketides

Sesquiterpenoids (C15 terpenoids) are a group of terpenoids consisting of three isoprene units. They are derive from farnesyl diphosphate (FPP) and can be cyclized to produce various skeletal structures. Sesquiterpenoid biosynthesis begins with the loss of diphosphate from FPP under the action of sesquiterpene synthesis enzymes, generating an allylic cation that is highly susceptible to intramolecular attacks. Cyclization of the farnesyl cation may take place onto either of the remaining double bonds with the result that 6-, 10-, or 11-membered rings may be formed. Many sesquiterpenoids have been isolated from plants, fungi, marine organisms, and Streptomyces species. This map shows a few examples of acyclic and cyclic sesquiterpenoids.

## Reactions
  Squalene => (S)-2,3-Epoxysqualene. Squalene + Oxygen + [Reduced NADPH---hemoprotein reductase] <=> (S)-2,3-Epoxysqualene + [Oxidized NADPH---hemoprotein reductase] + H2O (R02874, EC 1.14.14.17). Catalysed by squalene monooxygenase: 144571984.
  (2E,6E)-Farnesol => 2-trans,6-trans-Farnesal. (2E,6E)-Farnesol + NAD+ <=> 2-trans,6-trans-Farnesal + NADH + H+ (R10412, EC 1.1.1.354). Catalysed by NAD+-dependent farnesol dehydrogenase: FLDH (144559878).
